A KEGG organism pathway
Organism: Ferroplasma acidarmanus (Prokaryotes > Archaea > Thermoplasmatota > Ferroplasma)
Derived from the reference map by orthology, which does not show that the pathway is active here.

[Reactions]
L-Seryl-tRNA(Sec) + Selenophosphoric acid => L-Selenocysteinyl-tRNA(Sec). L-Seryl-tRNA(Sec) + Selenophosphoric acid <=> L-Selenocysteinyl-tRNA(Sec) + Orthophosphate (R08219, EC 2.9.1.1). Catalysed by L-seryl-tRNA(Ser) seleniumtransferase: FACI_IFERC01G0584.
Selenate => Adenylyl selenate. ATP + Selenate <=> Diphosphate + Adenylyl selenate (R04929, EC 2.7.7.4). Catalysed by sulfate adenylyltransferase: FACI_IFERC01G1192.
L-Selenocysteine => L-Selenocystathionine. O-Phosphorylhomoserine + L-Selenocysteine <=> L-Selenocystathionine + Orthophosphate (R04944, EC 2.5.1.48). Catalysed by cystathionine gamma-synthase: FACI_IFERC01G0923, FACI_IFERC01G1268.
Selenohomocysteine => L-Selenomethionine. Selenohomocysteine + 5-Methyltetrahydropteroyltri-L-glutamate <=> L-Selenomethionine + Tetrahydropteroyltri-L-glutamate (R09365, EC 2.1.1.14). Catalysed by 5-methyltetrahydropteroyltriglutamate--homocysteine methyltransferase: FACI_IFERC01G1262, FACI_IFERC01G1263.
L-Selenomethionine => Selenomethionyl-tRNA(Met). ATP + L-Selenomethionine + tRNA(Met) <=> AMP + Diphosphate + Selenomethionyl-tRNA(Met) (R04773, EC 6.1.1.10). Catalysed by methionyl-tRNA synthetase: FACI_IFERC01G0875.
L-Selenocysteine => L-Selenocystathionine. O-Succinyl-L-homoserine + L-Selenocysteine <=> L-Selenocystathionine + Succinate (R04946, EC 2.5.1.48). Catalysed by cystathionine gamma-synthase: FACI_IFERC01G0923, FACI_IFERC01G1268.
Selenite => Hydrogen selenide. Hydrogen selenide + 3 NADP+ + 3 H2O <=> Selenite + 3 NADPH + 5 H+ (R03596, EC 1.8.1.9). Catalysed by thioredoxin reductase (NADPH): FACI_IFERC01G0632.
Methylselenic acid => Methaneselenol. 2 NADPH + 2 H+ + Methylselenic acid <=> 2 NADP+ + 2 H2O + Methaneselenol (R09372, EC 1.8.1.9). Catalysed by thioredoxin reductase (NADPH): FACI_IFERC01G0632.

[Other genes on the map]
FACI_IFERC01G0209: glucose-inhibited division protein

The pathway described above: Selenocompound metabolism - Ferroplasma acidarmanus
KEGG pathway fac00450
Class: Metabolism > Metabolism of other amino acids
